Selenocompound metabolism - Streptomyces rectiverticillatus
KEGG pathway srk00450
Organism: Streptomyces rectiverticillatus (Prokaryotes > Bacteria > Actinomycetota > Streptomyces)
The steps and any description are KEGG's general ones. This genome's genes are matched to them by orthology.
Class: Metabolism > Metabolism of other amino acids

[Reactions]
  L-Selenocysteine => L-Alanine + Hydrogen selenide. L-Selenocysteine + Reduced acceptor <=> Hydrogen selenide + L-Alanine + Acceptor (R03599, EC 4.4.1.16). Catalysed by cysteine desulfurase / selenocysteine lyase: FGW37_08015, FGW37_30915, FGW37_31440.
  Selenate => Adenylyl selenate. ATP + Selenate <=> Diphosphate + Adenylyl selenate (R04929, EC 2.7.7.4). Catalysed by sulfate adenylyltransferase subunit 1: FGW37_25635; sulfate adenylyltransferase subunit 2: cysD (FGW37_25640), cysD (FGW37_30425).
  Se-Methyl-L-selenocysteine => Methaneselenol. Se-Methyl-L-selenocysteine + H2O <=> Pyruvate + Ammonia + Methaneselenol (R09366, EC 4.4.1.1). Catalysed by cystathionine gamma-lyase: FGW37_16825.
  L-Selenocysteine => L-Selenocystathionine. O-Phosphorylhomoserine + L-Selenocysteine <=> L-Selenocystathionine + Orthophosphate (R04944, EC 2.5.1.48). Catalysed by cystathionine gamma-synthase: FGW37_20735.
  L-Selenocystathionine => Selenohomocysteine. L-Selenocystathionine + H2O <=> Selenohomocysteine + Ammonia + Pyruvate (R04941, EC 4.4.1.13). Catalysed by cysteine-S-conjugate beta-lyase: FGW37_02725.
  Selenohomocysteine => L-Selenomethionine. Selenohomocysteine + 5-Methyltetrahydropteroyltri-L-glutamate <=> L-Selenomethionine + Tetrahydropteroyltri-L-glutamate (R09365, EC 2.1.1.13, 2.1.1.14). Catalysed by 5-methyltetrahydrofolate--homocysteine methyltransferase: metH (FGW37_06805), metH (FGW37_16195); 5-methyltetrahydropteroyltriglutamate--homocysteine methyltransferase: metE (FGW37_02335).
  L-Selenomethionine => Methaneselenol. L-Selenomethionine + H2O <=> Methaneselenol + Ammonia + 2-Oxobutanoate (R04770, EC 4.4.1.1). Catalysed by cystathionine gamma-lyase: FGW37_16825.
  L-Selenomethionine => Selenomethionyl-tRNA(Met). ATP + L-Selenomethionine + tRNA(Met) <=> AMP + Diphosphate + Selenomethionyl-tRNA(Met) (R04773, EC 6.1.1.10). Catalysed by methionyl-tRNA synthetase: FGW37_15915.
  L-Selenocysteine => L-Selenocystathionine. O-Succinyl-L-homoserine + L-Selenocysteine <=> L-Selenocystathionine + Succinate (R04946, EC 2.5.1.48). Catalysed by cystathionine gamma-synthase: FGW37_20735.
  Selenite => Hydrogen selenide. Hydrogen selenide + 3 NADP+ + 3 H2O <=> Selenite + 3 NADPH + 5 H+ (R03596, EC 1.8.1.9). Catalysed by thioredoxin reductase (NADPH): trxB (FGW37_16650), FGW37_26165.
  Methylselenic acid => Methaneselenol. 2 NADPH + 2 H+ + Methylselenic acid <=> 2 NADP+ + 2 H2O + Methaneselenol (R09372, EC 1.8.1.9). Catalysed by thioredoxin reductase (NADPH): trxB, FGW37_26165.

[Compounds on the reference map, across all species]
Protein; L-Alanine; Hydrogen selenide; Dimethyl selenide; Selenophosphoric acid; L-Selenomethionine; Selenomethionyl-tRNA(Met); Selenite; Adenylyl selenate; L-Selenocysteine; Se-Methyl-L-selenocysteine; Se-Methylselenomethionine; gamma-Glutamyl-Se-methylselenocysteine; Selenate; Selenohomocysteine; L-Selenocystathionine; Methaneselenol; L-Seryl-tRNA(Sec); L-Selenocysteinyl-tRNA(Sec); O-Phosphoseryl-tRNA(Sec); Selenodiglutathione; Glutathioselenol; Trimethylselenonium; 1-Methylseleno-N-acetyl-D-galactosamine; Methylselenic acid; Methylselenopyruvate; Methylselenocysteine Se-oxide
